Organism: Lotus japonicus
Source: MapMan bin assignment (MapMan store resource 543)

Genes assigned to this bin (1):
- lotjagi1g1v0642400

MapMan bin: Photosynthesis > photophosphorylation > chlororespiration > NADH dehydrogenase-like (NDH) complex > subcomplex B > component PnsB2/NDF2
Identifier: 1.1.8.1.3.2
Parent bin: Photosynthesis > photophosphorylation > chlororespiration > NADH dehydrogenase-like (NDH) complex > subcomplex B
